AMP biosynthesis via de novo pathway in Jannaschia faecimaris

Class: Purine metabolism. Proteins placed by automatic annotation (unreviewed entries).

Sub-pathway: AMP from IMP
Step 1 of 2: adenylosuccinate synthase (EC 6.3.4.4). Genes: purA (SAMN05444004_103257, A0A1H3N2Y3)
  IMP + L-aspartate + GTP = N(6)-(1,2-dicarboxyethyl)-AMP + GDP + phosphate + 2 H(+) [RHEA:15753]
Step 2 of 2: adenylosuccinate lyase (EC 4.3.2.2). Genes: SAMN05444004_106129 (A0A1H3QGQ8)
  (2S)-2-[5-amino-1-(5-phospho-beta-D-ribosyl)imidazole-4-carboxamido]succinate = 5-amino-1-(5-phospho-beta-D-ribosyl)imidazole-4-carboxamide + fumarate [RHEA:23920]
  N(6)-(1,2-dicarboxyethyl)-AMP = fumarate + AMP [RHEA:16853]
